Organism: Fusobacterium animalis 11_3_2. Proteins placed by automatic annotation (unreviewed entries).

Sub-pathway: acetyl-CoA from acetate
Step 1 of 2: acetate kinase (EC 2.7.2.1). Genes: ackA (HMPREF0401_00330, F7KXK9)
  acetate + ATP = acetyl phosphate + ADP [RHEA:11352]

Pathway: acetyl-CoA biosynthesis (metabolic intermediate biosynthesis) in Fusobacterium animalis 11_3_2.
